Organism: Hydrogenophilus thermoluteolus TH-1, genome GCF_003574215.1 (Other_Proteobacteria); 17 of 27 orthologous groups of one pathway present.

- FimT, Type IV pilus assembly protein FimT or FimU (COG4970): HPTL_RS07790 (WP_119335485.1, 197 aa)
- GspD, Type II/type III secretion systems/type IV pilus secretin GspD/PulD/PilQ/YscC/InvG/EscC/HrcC,GspD/ SctC family (COG1450): HPTL_RS00900 (WP_119334290.1, 610 aa)
- GspE, Type II secretion system/type IV pilus assembly ATPase GspE/PulE/PilB (COG2804): HPTL_RS00890 (WP_119334288.1, 569 aa), HPTL_RS06550 (WP_119335265.1, 571 aa)
- GspF, Type II secretion system/type IV pilus membrane platform protein GspF/PulF/PilC (COG1459): HPTL_RS00885 (WP_119334287.1, 398 aa), HPTL_RS06555 (WP_119335266.1, 403 aa)
- GspL, Type II secretion system/type IV pilus alignment protein GspL/PulL/PilM (COG4972): HPTL_RS08875 (WP_119335656.1, 343 aa)
- GspM, Type II secretion system/type IV pilus alignment protein GspM/PulM/PilN (COG3166): HPTL_RS08870 (WP_170141322.1, 196 aa)
- GspO, Type II secretion system/type IV prepilin peptidase GspO/PulO/PilD (COG1989): HPTL_RS06560 (WP_119335267.1, 295 aa)
- ComE, Type II secretion system/DNA uptake membrane channel ComE/HofQ (COG4796): HPTL_RS08855 (WP_119335652.1, 695 aa)
- PilO, Type II secretion system/type IV pilus alignment protein PilO (COG3167): HPTL_RS08865 (WP_119335654.1, 219 aa)
- FimV, Type IV pilus assembly protein FimV (COG3170): HPTL_RS06290 (WP_145981793.1, 996 aa)
- PilE, Type IV pilus minor pilin/pseudopilin PilE (COG4968): HPTL_RS07765 (WP_269461308.1, 120 aa), HPTL_RS11530 (WP_119334611.1, 119 aa)
- PilF, Type IV pilus assembly pilotin PilF, contains TPR repeats (COG3063): HPTL_RS02195 (WP_119334511.1, 271 aa)
- PilT, Type IV pilus retraction ATPase PilT/PilU (COG2805): HPTL_RS08935 (WP_119335667.1, 346 aa)
- PilV, Type IV pilus minor pilin/pseudopilin PilV (COG4967): HPTL_RS07785 (WP_119335484.1, 146 aa)
- PilW, Type IV pilus minor pilin/pseudopilin PilW (COG4966): HPTL_RS07780 (WP_119335483.1, 353 aa)
- PilX, Type IV pilus assembly protein PilX (COG4726): HPTL_RS07775 (WP_197713636.1, 183 aa)
- PilY1, Type IV pilus tip-associated adhesin PilY1 (COG3419): HPTL_RS07770 (WP_119335481.1, 1208 aa)
Not found in this genome: EpsS (COG6003), GspC (COG3031), GspN (COG6001), GspO (COG2165), GspS (COG6002), PulJ (COG4795), PilA (COG4969), PilJ (COG6004), PilX2 (COG6006), PilY2 (COG6005)

Pathway or system: Type II secretion/Type IV pili.
